EMBL GEMs Auraticoccus monumenti MON 2 2: Galactose metabolism
Organism: Auraticoccus monumenti MON 2 2
4 reactions and 1 gene.
The model file names no subsystems; reactions are grouped by the subsystem or pathway that their identifiers have in BiGG, VMH, KEGG or MetaCyc, so a group may be only a fragment of its pathway.

1. Galactose 1 phosphate uridylyltransferase (GALT), EC 2.7.7.64
   Alpha-D-Galactose 1-phosphate + H+ + UTP ⇌ Diphosphate + UDPgalactose  (cytosol)

2. Raffinose galactohydrolase (RAFGH), EC 3.2.1.22
   H2O + Raffinose → D-Galactose + Sucrose  (cytosol)
   Genes: WP_090592131.1

3. Beta-glucuronidase (tryptophanyl) (GLCAASE3)
   H2O + Tryptophanyl-beta-D-glucuronide → D-Glucuronate + H+ + L-Tryptophan  (cytosol)

4. Glucuronosyltransferase (tryptophanyl) (GLCURT)
   L-Tryptophan + UDP-D-glucuronate ⇌ UDP + Tryptophanyl-beta-D-glucuronide  (cytosol)